A KEGG organism pathway
Organism: Microcystis panniformis (Prokaryotes > Bacteria > Cyanobacteriota > Microcystis)
Genes are placed on KEGG's reference pathway by orthology. The organism may not use every step.

[Reaction sequence 1]
(1) L-Aspartate => Iminoaspartate. L-Aspartate + Oxygen <=> Iminoaspartate + Hydrogen peroxide (R00481, EC 1.4.3.16). Catalysed by L-aspartate oxidase: VL20_4849.
(2) Iminoaspartate => Quinolinate. Quinolinate + 2 H2O + Orthophosphate <=> Iminoaspartate + Glycerone phosphate (R04292, EC 2.5.1.72). Catalysed by quinolinate synthase: VL20_754.
(3) Quinolinate => Nicotinate D-ribonucleotide. Nicotinate D-ribonucleotide + Diphosphate + CO2 <=> Quinolinate + 5-Phospho-alpha-D-ribose 1-diphosphate (R03348, EC 2.4.2.19). Catalysed by nicotinate-nucleotide pyrophosphorylase (carboxylating): VL20_4730.
(4) Nicotinate D-ribonucleotide <=> Deamino-NAD+. ATP + Nicotinate D-ribonucleotide <=> Diphosphate + Deamino-NAD+ (R03005, EC 2.7.7.18). Catalysed by nicotinate-nucleotide adenylyltransferase: VL20_5704.
(5) Deamino-NAD+ => NAD+. ATP + Deamino-NAD+ + L-Glutamine + H2O <=> AMP + Diphosphate + NAD+ + L-Glutamate (R00257, EC 6.3.5.1). Catalysed by NAD+ synthase (glutamine-hydrolysing): VL20_5702.

[Further reactions]
- Succinate semialdehyde => Succinate. Succinate semialdehyde + NAD+ + H2O <=> Succinate + NADH + H+ (R00713, EC 1.2.1.16). Catalysed by succinate-semialdehyde dehydrogenase / glutarate-semialdehyde dehydrogenase: VL20_4378.
- Succinate semialdehyde => Succinate. Succinate semialdehyde + NADP+ + H2O <=> Succinate + NADPH + H+ (R00714, EC 1.2.1.16, 1.2.1.79). Catalysed by succinate-semialdehyde dehydrogenase / glutarate-semialdehyde dehydrogenase: VL20_4378.
- Nicotinate D-ribonucleotide => Nicotinate D-ribonucleoside. Nicotinate D-ribonucleotide + H2O <=> Nicotinate D-ribonucleoside + Orthophosphate (R03346, EC 3.1.3.5). Catalysed by 5'/3'-nucleotidase: VL20_5858; 5'-nucleotidase / UDP-sugar diphosphatase: VL20_2352.
- Nicotinamide D-ribonucleotide <=> NAD+. ATP + Nicotinamide D-ribonucleotide <=> Diphosphate + NAD+ (R00137, EC 2.7.7.18). Catalysed by nicotinate-nucleotide adenylyltransferase: VL20_5704.
- NAD+ => NADP+. ATP + NAD+ <=> ADP + NADP+ (R00104, EC 2.7.1.23). Catalysed by NAD+ kinase: VL20_1135, VL20_2654.
- NAD+ <=> NADP+. NADPH + NAD+ + H+ <=> NADP+ + NADH + H+ (R13176, EC 7.1.1.1). Catalysed by proton-translocating NAD(P)+ transhydrogenase subunit alpha: VL20_2176; proton-translocating NAD(P)+ transhydrogenase subunit beta: VL20_2175.
- Nicotinamide D-ribonucleotide => Nicotinamide-beta-riboside. Nicotinamide D-ribonucleotide + H2O <=> Nicotinamide-beta-riboside + Orthophosphate (R02323, EC 3.1.3.5). Catalysed by 5'/3'-nucleotidase: VL20_5858; 5'-nucleotidase / UDP-sugar diphosphatase: VL20_2352.

The pathway described above: Nicotinate and nicotinamide metabolism - Microcystis panniformis
KEGG pathway mpk00760
Class: Metabolism > Metabolism of cofactors and vitamins

[Modules complete in this genome]
- NAD biosynthesis, aspartate => quinolinate => NAD (M00115)
